Escherichia coli SCU-108
========================

Carbohydrate-active enzymes of this genome, by CAZy family (locus or protein name [GenBank protein]).
Taxonomy ID: 562
Lineage: cellular organisms; Bacteria; Pseudomonadati; Pseudomonadota; Gammaproteobacteria; Enterobacterales; Enterobacteriaceae; Escherichia
Glycoside Hydrolases (GH) in 48 proteins; GlycosylTransferases (GT) in 45 proteins; Carbohydrate Esterases (CE) in 6 proteins; Carbohydrate-Binding Modules (CBM) in 9 proteins

GH1 (4): HHJ26_01190 [QJG01184.1]; HHJ26_08720 (BglA) [QJG02538.1]; HHJ26_13425 (BglB) [QJG03412.1]; HHJ26_07735 (AscB) [QJG02357.1]
GH2 (3): HHJ26_01475 (UidA) [QJG01233.1]; HHJ26_10075 (EbgA) [QJG02781.1]; HHJ26_19415 (LacZ) [QJG04472.1]
GH3 (2): HHJ26_22855 (NagZ) [QJG05100.1]; HHJ26_04565 (BglX) [QJG01786.1]
GH4 (2): HHJ26_02065 (CelF) [QJG01340.1]; HHJ26_15665 (MelA) [QJG03811.1]
GH8 (1): HHJ26_12370 (BcsZ) [QJG03216.1]
GH13 (4): HHJ26_00405 (YcjM) [QJG01046.1]; HHJ26_12565 (MalS) [QJG03252.1]; HHJ26_16635 (TreC) [QJG03979.1]; HHJ26_03015 (AmyA) [QJG01515.1]
GH23 (4): HHJ26_06795 (MltF) [QJG02198.1]; HHJ26_23535 (EmtA) [QJG05226.1]; HHJ26_17615 (SltY) [QJG04148.1]; HHJ26_09045 (MltC) [QJG05493.1]
GH23+CBM50+CBM50 (1): HHJ26_18760 (MltD) [QJG04360.1]
GH24 (3): HHJ26_23185 (RrrD) [QJG05163.1]; HHJ26_24450 [QJG05390.1]; HHJ26_24055 [QJG05316.1]
GH25 (1): HHJ26_04360 [QJG01747.1]
GH31 (1): HHJ26_13110 (YicI) [QJG03356.1]
GH33 (1): HHJ26_20820 [QJG04732.1]
GH37 (2): HHJ26_23585 (TreA) [QJG05235.1]; HHJ26_12310 (TreF) [QJG03204.1]
GH58 (1): HHJ26_05630 [QJG01986.1]
GH63 (1): HHJ26_10095 (YgjK) [QJG02785.1]
GH65 (1): HHJ26_00440 (YcjT) [QJG01053.1]
GH73 (1): HHJ26_22730 (FlgJ) [QJG05075.1]
GH77 (1): HHJ26_11690 (MalQ) [QJG03087.1]
GH102 (1): HHJ26_08225 (MltA) [QJG02452.1]
GH103 (1): HHJ26_07660 (MltB) [QJG02343.1]
GH104 (2): HHJ26_07305 [QJG02282.1]; HHJ26_05755 [QJG02008.1]
GH186 (2): HHJ26_22570 (MdoG) [QJG05601.1]; HHJ26_00740 (OpgD) [QJG01104.1]
GHnc (3): HHJ26_12560 [QJG03251.1]; HHJ26_24940 [QJG05687.1]; HHJ26_22805 (YceG) [QJG05090.1]
GT2 (12): HHJ26_12770 (WaaH) [QJG03291.1]; HHJ26_22575 (MdoH) [QJG05045.1]; HHJ26_12380 (BcsA) [QJG03218.1]; HHJ26_22470 (PgaC) [QJG05028.1]; HHJ26_04005 [QJG01680.1]; HHJ26_05170 (ArnC) [QJG01899.1]; HHJ26_04115 (WcaE) [QJG01701.1]; HHJ26_04135 (WcaA) [QJG01705.1]; HHJ26_12805 [QJG03298.1]; HHJ26_03660 [QJG01624.1]; HHJ26_17110 (fragment) [QJG04059.1]; HHJ26_19460 [QJG04480.1]
GT4 (4): HHJ26_12835 [QJG03304.1]; HHJ26_04060 (WcaL) [QJG01691.1]; HHJ26_04000 [QJG01679.1]; HHJ26_04090 (WcaI) [QJG01697.1]
GT5 (1): HHJ26_11795 (GlgA) [QJG03107.1]
GT8 (3): HHJ26_12820 [QJG03301.1]; HHJ26_12825 (WaaO) [QJG03302.1]; HHJ26_12810 [QJG03299.1]
GT9 (3): HHJ26_12795 (RfaC) [QJG03296.1]; HHJ26_12840 (RfaQ) [QJG03305.1]; HHJ26_12790 (RfaF) [QJG03295.1]
GT19 (1): HHJ26_18610 (LpxB) [QJG04337.1]
GT20 (1): HHJ26_02855 (OtsA) [QJG01488.1]
GT26 (1): HHJ26_13780 (RffM) [QJG03474.1]
GT28 (1): HHJ26_18135 (MurG) [QJG04244.1]
GT30 (1): HHJ26_12845 (WaaA) [QJG03306.1]
GT35 (2): HHJ26_11790 (GlgP) [QJG03106.1]; HHJ26_11695 (MalP) [QJG03088.1]
GT38 (1): HHJ26_09370 [QJG02649.1]
GT51 (4): HHJ26_10680 (MtgA) [QJG02898.1]; HHJ26_11590 (MrcA) [QJG03068.1]; HHJ26_06630 (PbpC) [QJG02165.1]; HHJ26_18450 (MrcB) [QJG04306.1]
GT56 (1): HHJ26_13770 (RffT) [QJG03472.1]
GT83 (1): HHJ26_05185 (ArnT) [QJG01902.1]
GT107+GT107 (1): HHJ26_09360 [QJG02647.1]
GT119 (2): HHJ26_18130 (FtsW) [QJG04243.1]; HHJ26_20635 (MrdB) [QJG04703.1]
GT120 (1): HHJ26_13775 (WzyE) [QJG03473.1]
GT121 (1): HHJ26_12800 [QJG03297.1]
GT122 (1): HHJ26_04010 (WzY) [QJG01681.1]
GTnc (2): HHJ26_04125 (WcaC) [QJG01703.1]; HHJ26_20320 (NrfB) [QJG04641.1]
CE4+GH153 (1): HHJ26_22475 (PgaB) [QJG05029.1]
CE8 (1): HHJ26_21270 [QJG04805.1]
CE9 (2): HHJ26_20795 (NagA) [QJG04727.1]; HHJ26_10330 (NagA) [QJG02831.1]
CE11 (1): HHJ26_18165 (LpxC) [QJG04250.1]
CEnc (1): HHJ26_17225 [QJG04081.1]
CBM5+CBM5+CBM5+CBM5+CBM5+GH18 (1): HHJ26_11325 (ChiA) [QJG03016.1]
CBM34+GH13 (1): HHJ26_19645 (MalZ) [QJG04513.1]
CBM48+GH13 (2): HHJ26_11810 (GlgB) [QJG03110.1]; HHJ26_11805 (GlgX) [QJG03109.1]
CBM50 (4): HHJ26_08535 [QJG02503.1]; HHJ26_02665 (MepM) [QJG01454.1]; HHJ26_07465 (KbP) [QJG02310.1]; HHJ26_07890 (NlpD) [QJG02387.1]